MapMan bin: Nutrient uptake > metal homeostasis > iron > chelation-based strategy uptake > iron-mobilizing coumarin biosynthesis > feruloyl-CoA 6-hydroxylase
Species: Lactuca sativa
Database: MapMan bin assignment (PLAZA 5.0)
Identifier: 25.4.2.2.3.1
Parent bin: Nutrient uptake > metal homeostasis > iron > chelation-based strategy uptake > iron-mobilizing coumarin biosynthesis

Genes assigned to this bin (7):
- Lsat_1_v5_gn_1_117141
- Lsat_1_v5_gn_1_118460
- Lsat_1_v5_gn_1_118520
- Lsat_1_v5_gn_1_118560
- Lsat_1_v5_gn_2_43740
- Lsat_1_v5_gn_2_43760
- Lsat_1_v5_gn_6_52001
